Organism: Aquilegia coerulea
Source: PlantRegMap
Method: promoter scan with the factor's binding motif, no further support

Genes with the motif in their promoter (402):
Aqcoe0075s0001, Aqcoe0169s0001, Aqcoe0278s0002, Aqcoe0309s0001, Aqcoe1305s0001, Aqcoe1G001200, Aqcoe1G014200, Aqcoe1G035800, Aqcoe1G037100, Aqcoe1G038900, Aqcoe1G045000, Aqcoe1G045500, Aqcoe1G056900, Aqcoe1G073500, Aqcoe1G076600, Aqcoe1G081300, Aqcoe1G082000, Aqcoe1G108100, Aqcoe1G109200, Aqcoe1G110600, Aqcoe1G115400, Aqcoe1G121200, Aqcoe1G125400, Aqcoe1G127700, Aqcoe1G138100,
Aqcoe1G143800, Aqcoe1G148000, Aqcoe1G151900, Aqcoe1G152100, Aqcoe1G164700, Aqcoe1G171500, Aqcoe1G183400, Aqcoe1G187300, Aqcoe1G198500, Aqcoe1G207500, Aqcoe1G208100, Aqcoe1G208600, Aqcoe1G213400, Aqcoe1G216900, Aqcoe1G222800, Aqcoe1G226700, Aqcoe1G235700, Aqcoe1G238300, Aqcoe1G238700, Aqcoe1G240900, Aqcoe1G243000, Aqcoe1G247300, Aqcoe1G248200, Aqcoe1G250400, Aqcoe1G252700,
Aqcoe1G255800, Aqcoe1G260500, Aqcoe1G262400, Aqcoe1G293700, Aqcoe1G298200, Aqcoe1G306600, Aqcoe1G310100, Aqcoe1G323000, Aqcoe1G334800, Aqcoe1G335600, Aqcoe1G349500, Aqcoe1G354800, Aqcoe1G366600, Aqcoe1G370500, Aqcoe1G378300, Aqcoe1G379800, Aqcoe1G386500, Aqcoe1G399500, Aqcoe1G404300, Aqcoe1G405200, Aqcoe1G424300, Aqcoe1G452500, Aqcoe1G457800, Aqcoe1G458500, Aqcoe1G464800,
Aqcoe1G465100, Aqcoe1G476700, Aqcoe1G492400, Aqcoe1G492500, Aqcoe1G495200, Aqcoe1G498000, Aqcoe1G501100, Aqcoe1G501200, Aqcoe1G502400, Aqcoe1G502600, Aqcoe2G001500, Aqcoe2G039700, Aqcoe2G042100, Aqcoe2G051400, Aqcoe2G051500, Aqcoe2G057100, Aqcoe2G059200, Aqcoe2G066800, Aqcoe2G087000, Aqcoe2G093900, Aqcoe2G100700, Aqcoe2G108500, Aqcoe2G117500, Aqcoe2G136000, Aqcoe2G148800,
Aqcoe2G157700, Aqcoe2G173300, Aqcoe2G187800, Aqcoe2G192100, Aqcoe2G204200, Aqcoe2G217700, Aqcoe2G218700, Aqcoe2G221100, Aqcoe2G223000, Aqcoe2G249300, Aqcoe2G271400, Aqcoe2G299400, Aqcoe2G312900, Aqcoe2G318000, Aqcoe2G324900, Aqcoe2G341100, Aqcoe2G345800, Aqcoe2G345900, Aqcoe2G350000, Aqcoe2G359600, Aqcoe2G367700, Aqcoe2G368800, Aqcoe2G381200, Aqcoe2G381300, Aqcoe2G392000,
Aqcoe2G392400, Aqcoe2G418100, Aqcoe2G426700, Aqcoe2G435200, Aqcoe3G003000, Aqcoe3G007600, Aqcoe3G027500, Aqcoe3G035400, Aqcoe3G043000, Aqcoe3G043600, Aqcoe3G050300, Aqcoe3G071300, Aqcoe3G093600, Aqcoe3G100100, Aqcoe3G102800, Aqcoe3G112800, Aqcoe3G132800, Aqcoe3G138700, Aqcoe3G139000, Aqcoe3G143300, Aqcoe3G145200, Aqcoe3G150800, Aqcoe3G182200, Aqcoe3G189600, Aqcoe3G190300,
Aqcoe3G203900, Aqcoe3G204200, Aqcoe3G210100, Aqcoe3G221100, Aqcoe3G224600, Aqcoe3G244200, Aqcoe3G250100, Aqcoe3G257800, Aqcoe3G262400, Aqcoe3G262500, Aqcoe3G263100, Aqcoe3G274700, Aqcoe3G275900, Aqcoe3G281400, Aqcoe3G283300, Aqcoe3G285400, Aqcoe3G288900, Aqcoe3G292100, Aqcoe3G313100, Aqcoe3G313800, Aqcoe3G318800, Aqcoe3G320800, Aqcoe3G323300, Aqcoe3G324900, Aqcoe3G325100,
Aqcoe3G325300, Aqcoe3G327300, Aqcoe3G334900, Aqcoe3G341000, Aqcoe3G357200, Aqcoe3G364100, Aqcoe3G371200, Aqcoe3G374400, Aqcoe3G376900, Aqcoe3G377900, Aqcoe3G382600, Aqcoe3G387800, Aqcoe3G391100, Aqcoe3G414800, Aqcoe3G415800, Aqcoe3G418400, Aqcoe3G429200, Aqcoe3G440500, Aqcoe4G017600, Aqcoe4G018800, Aqcoe4G022900, Aqcoe4G023900, Aqcoe4G029600, Aqcoe4G032400, Aqcoe4G032800,
Aqcoe4G093000, Aqcoe4G110000, Aqcoe4G111300, Aqcoe4G112500, Aqcoe4G128200, Aqcoe4G132500, Aqcoe4G156800, Aqcoe4G159100, Aqcoe4G173200, Aqcoe4G192700, Aqcoe4G196600, Aqcoe4G203200, Aqcoe4G205200, Aqcoe4G215800, Aqcoe4G219800, Aqcoe4G240000, Aqcoe4G241300, Aqcoe4G241600, Aqcoe4G280800, Aqcoe4G283300, Aqcoe4G286700, Aqcoe4G287600, Aqcoe4G300800, Aqcoe4G311400, Aqcoe5G000300,
Aqcoe5G045000, Aqcoe5G055800, Aqcoe5G073700, Aqcoe5G084100, Aqcoe5G087000, Aqcoe5G094500, Aqcoe5G108600, Aqcoe5G115400, Aqcoe5G116000, Aqcoe5G118900, Aqcoe5G121200, Aqcoe5G144800, Aqcoe5G150800, Aqcoe5G158300, Aqcoe5G163100, Aqcoe5G166800, Aqcoe5G181700, Aqcoe5G190100, Aqcoe5G201300, Aqcoe5G205000, Aqcoe5G205500, Aqcoe5G232100, Aqcoe5G232900, Aqcoe5G235100, Aqcoe5G250000,
Aqcoe5G260000, Aqcoe5G264100, Aqcoe5G267200, Aqcoe5G279100, Aqcoe5G285100, Aqcoe5G287500, Aqcoe5G293400, Aqcoe5G301100, Aqcoe5G303600, Aqcoe5G311900, Aqcoe5G340600, Aqcoe5G355900, Aqcoe5G359100, Aqcoe5G359200, Aqcoe5G375000, Aqcoe5G393200, Aqcoe5G398100, Aqcoe5G401000, Aqcoe5G401700, Aqcoe5G403100, Aqcoe5G408300, Aqcoe5G421400, Aqcoe5G427300, Aqcoe5G428800, Aqcoe5G434700,
Aqcoe5G437300, Aqcoe5G453300, Aqcoe5G457700, Aqcoe5G458000, Aqcoe5G464000, Aqcoe5G470000, Aqcoe5G471300, Aqcoe6G004000, Aqcoe6G009900, Aqcoe6G014600, Aqcoe6G017600, Aqcoe6G020600, Aqcoe6G027700, Aqcoe6G034000, Aqcoe6G047000, Aqcoe6G056100, Aqcoe6G057900, Aqcoe6G058200, Aqcoe6G067000, Aqcoe6G073700, Aqcoe6G075700, Aqcoe6G081900, Aqcoe6G091400, Aqcoe6G097900, Aqcoe6G111800,
Aqcoe6G121700, Aqcoe6G125600, Aqcoe6G135700, Aqcoe6G141200, Aqcoe6G141300, Aqcoe6G142900, Aqcoe6G151600, Aqcoe6G151900, Aqcoe6G152100, Aqcoe6G152300, Aqcoe6G155800, Aqcoe6G159300, Aqcoe6G166400, Aqcoe6G183000, Aqcoe6G183100, Aqcoe6G183200, Aqcoe6G183500, Aqcoe6G186000, Aqcoe6G186900, Aqcoe6G191700, Aqcoe6G191800, Aqcoe6G194200, Aqcoe6G196100, Aqcoe6G202200, Aqcoe6G212400,
Aqcoe6G221200, Aqcoe6G226400, Aqcoe6G239300, Aqcoe6G243300, Aqcoe6G244700, Aqcoe6G249900, Aqcoe6G250000, Aqcoe6G269100, Aqcoe6G273100, Aqcoe6G276200, Aqcoe6G285000, Aqcoe6G295400, Aqcoe6G298000, Aqcoe6G326700, Aqcoe7G007400, Aqcoe7G010600, Aqcoe7G011400, Aqcoe7G012100, Aqcoe7G014000, Aqcoe7G014100, Aqcoe7G020600, Aqcoe7G022200, Aqcoe7G024500, Aqcoe7G047400, Aqcoe7G050400,
Aqcoe7G057800, Aqcoe7G057900, Aqcoe7G065000, Aqcoe7G066500, Aqcoe7G088700, Aqcoe7G090900, Aqcoe7G093300, Aqcoe7G096900, Aqcoe7G108500, Aqcoe7G109600, Aqcoe7G130900, Aqcoe7G132700, Aqcoe7G141800, Aqcoe7G145800, Aqcoe7G163200, Aqcoe7G164800, Aqcoe7G176000, Aqcoe7G181700, Aqcoe7G201500, Aqcoe7G202500, Aqcoe7G206700, Aqcoe7G221100, Aqcoe7G226700, Aqcoe7G229700, Aqcoe7G229800,
Aqcoe7G232800, Aqcoe7G244400, Aqcoe7G252100, Aqcoe7G267800, Aqcoe7G268000, Aqcoe7G286800, Aqcoe7G294100, Aqcoe7G301500, Aqcoe7G329100, Aqcoe7G337400, Aqcoe7G345300, Aqcoe7G354900, Aqcoe7G370400, Aqcoe7G375100, Aqcoe7G381500, Aqcoe7G387200, Aqcoe7G388000, Aqcoe7G389400, Aqcoe7G391800, Aqcoe7G398800, Aqcoe7G399000, Aqcoe7G399300, Aqcoe7G420200, Aqcoe7G420300, Aqcoe7G434000,
Aqcoe7G437600, Aqcoe7G439900

Regulon: Aqcoe1G115900 targets
